Organism: Populus trichocarpa
Source: MapMan bin assignment (PLAZA 5.0)

Genes assigned to this bin (1):
- LOC7480445 (uncharacterized LOC7480445)

MapMan bin: RNA biosynthesis > RNA polymerase I-dependent transcription > basal transcription factor (TFIa/RRN3)
Identifier: 15.2.1
Parent bin: RNA biosynthesis > RNA polymerase I-dependent transcription
